EMBL GEMs Brevibacterium yomogidense B Co 03 10: Glycine, serine, alanine, and threonine metabolism
Organism: Brevibacterium yomogidense B Co 03 10
3 reactions and 2 genes.
The model file names no subsystems; reactions are grouped by the subsystem or pathway that their identifiers have in BiGG, VMH, KEGG or MetaCyc, so a group may be only a fragment of its pathway.

1. HSDx, EC 1.1.1.3
   L-Homoserine + Nicotinamide adenine dinucleotide <=> L-Aspartate 4-semialdehyde + H+ + Nicotinamide adenine dinucleotide - reduced  (cytosol)
   Genes: WP_087008675.1

2. L-allo-Threonine Aldolase (THRA2i), EC 4.1.2.5
   L-Allo-threonine => Acetaldehyde + Glycine  (cytosol)
   Genes: WP_087007056.1

3. Threonine aldolase (THRAi), EC 4.1.2.5
   L-Threonine => Acetaldehyde + Glycine  (cytosol)
   Genes: WP_087007056.1